# RNA processing > RNA surveillance > exosome complex > associated co-factor activities > SUPERKILLER (SKI) regulation complex > component SKI8/VIP3

Organism: Punica granatum
Source: MapMan bin assignment (PLAZA 5.0)

Genes assigned to this bin (1):
- PGR142G4460

Identifier: 16.4.1.2.6.3
Parent bin: RNA processing > RNA surveillance > exosome complex > associated co-factor activities > SUPERKILLER (SKI) regulation complex
